Rnf223
Organism: Mus musculus (translated from human by orthology)
Identifier: A0A1B0GR81

Regulation collected from pathway and interaction resources:
- Esr2 (Estrogen receptor beta) regulates transcription of Rnf223 [PAZAR; PMID 21235772]
- Smarca4 (SWI/SNF-related matrix-associated actin-dependent regulator of chromatin subfamily A member 4) regulates transcription of Rnf223 [PAZAR; PMID 19505939]